Organism: Neorhizobium alkalisoli. Proteins placed by automatic annotation (unreviewed entries).

Sub-pathway: (R)-lactate from methylglyoxal
Step 2 of 2: hydroxyacylglutathione hydrolase (EC 3.1.2.6). Genes: gloB (FHW37_106296, A0A561QIY2)
  an S-(2-hydroxyacyl)glutathione + H2O = a 2-hydroxy carboxylate + glutathione + H(+) [RHEA:21864]

Not placed at a step:
Other members. Genes: FHW37_107251 (A0A561QHR5)

Pathway: methylglyoxal degradation (secondary metabolite metabolism) in Neorhizobium alkalisoli.
